Riboflavin metabolism - Mycolicibacterium chitae
KEGG pathway mcht00740
Organism: Mycolicibacterium chitae (Prokaryotes > Bacteria > Actinomycetota > Mycolicibacterium)
Genes are placed on KEGG's reference pathway by orthology. The organism may not use every step.
Class: Metabolism > Metabolism of cofactors and vitamins

Riboflavin biosynthesis, plants and bacteria, GTP => riboflavin/FMN/FAD (module M00125, partly present)
(1) GTP => 2,5-Diamino-6-(5-phospho-D-ribosylamino)pyrimidin-4(3H)-one. GTP + 4 H2O <=> Formate + 2,5-Diamino-6-(5-phospho-D-ribosylamino)pyrimidin-4(3H)-one + 2 Orthophosphate (R00425, EC 3.5.4.25). Catalysed by 3,4-dihydroxy 2-butanone 4-phosphate synthase / GTP cyclohydrolase II: ribAB (MCHIJ_41630).
(2) 2,5-Diamino-6-(5-phospho-D-ribosylamino)pyrimidin-4(3H)-one => 5-Amino-6-(5'-phosphoribosylamino)uracil. 2,5-Diamino-6-(5-phospho-D-ribosylamino)pyrimidin-4(3H)-one + H2O <=> 5-Amino-6-(5'-phosphoribosylamino)uracil + Ammonia (R03459, EC 3.5.4.26). Catalysed by diaminohydroxyphosphoribosylaminopyrimidine deaminase / 5-amino-6-(5-phosphoribosylamino)uracil reductase: ribD (MCHIJ_41680).
(3) 5-Amino-6-(5'-phosphoribosylamino)uracil => 5-Amino-6-(5'-phospho-D-ribitylamino)uracil. 5-Amino-6-(5'-phospho-D-ribitylamino)uracil + NADP+ <=> 5-Amino-6-(5'-phosphoribosylamino)uracil + NADPH + H+ (R03458, EC 1.1.1.193). Catalysed by diaminohydroxyphosphoribosylaminopyrimidine deaminase / 5-amino-6-(5-phosphoribosylamino)uracil reductase: ribD.
(4) 5-Amino-6-(5'-phospho-D-ribitylamino)uracil => 5-Amino-6-(1-D-ribitylamino)uracil. Reaction R07280. No gene is listed for this step.
(5) New starting compound: D-Ribulose 5-phosphate => L-3,4-Dihydroxybutan-2-one 4-phosphate. D-Ribulose 5-phosphate <=> L-3,4-Dihydroxybutan-2-one 4-phosphate + Formate (R07281, EC 4.1.99.12). Catalysed by 3,4-dihydroxy 2-butanone 4-phosphate synthase / GTP cyclohydrolase II: ribAB.
(6) 5-Amino-6-(1-D-ribitylamino)uracil + L-3,4-Dihydroxybutan-2-one 4-phosphate => 6,7-Dimethyl-8-(D-ribityl)lumazine. 5-Amino-6-(1-D-ribitylamino)uracil + L-3,4-Dihydroxybutan-2-one 4-phosphate <=> 6,7-Dimethyl-8-(D-ribityl)lumazine + 2 H2O + Orthophosphate (R04457, EC 2.5.1.78). Catalysed by 6,7-dimethyl-8-ribityllumazine synthase: ribH (MCHIJ_41620).
(7) 6,7-Dimethyl-8-(D-ribityl)lumazine => Riboflavin. 2 6,7-Dimethyl-8-(D-ribityl)lumazine <=> Riboflavin + 5-Amino-6-(1-D-ribitylamino)uracil (R00066, EC 2.5.1.9). Catalysed by riboflavin synthase: ribE (MCHIJ_41640).
(8) Riboflavin => FMN. ATP + Riboflavin <=> ADP + FMN (R00549, EC 2.7.1.26). Catalysed by riboflavin kinase / FMN adenylyltransferase: ribF (MCHIJ_44520).
(9) FMN => FAD. ATP + FMN <=> Diphosphate + FAD (R00161, EC 2.7.7.2). Catalysed by riboflavin kinase / FMN adenylyltransferase: ribF.

Further reactions
* Reduced FMN => Dimethylbenzimidazole. Reduced FMN + Oxygen <=> Dimethylbenzimidazole + D-Erythrose 4-phosphate + H2O (R09083, EC 1.13.11.79). Catalysed by 5,6-dimethylbenzimidazole synthase: MCHIJ_11870.
